phaeogem Hapterophycus canaliculatus MALE: (9Z)-tricosene biosynthesis
Organism: Hapterophycus canaliculatus
4 reactions and 21 genes.

- malonyl-CoA + oleoyl-CoA + H+ → (11Z)-3-oxoicosa-11-enoyl-CoA + CO2 + CoA in the cytosol. 3-oxo-(11Z)-icos-11-enoyl-CoA synthase, encoded by (H_canaliculatus_M_contigs1052_1_1) or (H_canaliculatus_M_contigs865_1_1) or (H_canaliculatus_M_contigs48079_1_1) or (H_canaliculatus_M_contigs49158_1_1 and H_canaliculatus_M_contigs40296_1_1 and H_canaliculatus_M_contigs29250_1_1) or (H_canaliculatus_M_contigs3204_4_1) or (H_canaliculatus_M_contigs37424_1_1) or (H_canaliculatus_M_contigs36392_1_1 and H_canaliculatus_M_contigs32535_1_1) or (H_canaliculatus_M_contigs40296_1_1) or (H_canaliculatus_M_contigs49158_1_1 and H_canaliculatus_M_contigs29250_1_1) or (H_canaliculatus_M_contigs1052_1_1 and H_canaliculatus_M_contigs37424_1_1) or (H_canaliculatus_M_contigs29250_1_1) or (H_canaliculatus_M_contigs49158_1_1) or (H_canaliculatus_M_contigs32535_1_1) or (H_canaliculatus_M_contigs39868_1_1 and H_canaliculatus_M_contigs56031_1_1) or (H_canaliculatus_M_contigs49158_1_1 and H_canaliculatus_M_contigs29250_1_1 and H_canaliculatus_M_contigs40296_1_1 and H_canaliculatus_M_contigs36392_1_1 and H_canaliculatus_M_contigs32535_1_1).
- (11Z)-3-oxoicosa-11-enoyl-CoA + NADPH + H+ → 3R-hydroxy-(11Z)-eicos-11-enoyl-CoA + NADP+ in the cytosol. RXN-14484, encoded by H_canaliculatus_M_contigs13442_2_1.
- 3R-hydroxy-(11Z)-eicos-11-enoyl-CoA → (2E,11Z)-icosa-2,11-dienoyl-CoA + H2O in the cytosol. RXN-14485, encoded by (H_canaliculatus_M_contigs54160_2_1) or (H_canaliculatus_M_contigs14387_2_1) or (H_canaliculatus_M_contigs14387_1_1) or (H_canaliculatus_M_contigs36050_1_1) or (H_canaliculatus_M_contigs12831_1_1) or (H_canaliculatus_M_contigs13091_1_1).
- (2E,11Z)-icosa-2,11-dienoyl-CoA + NADPH + H+ → (11Z)-icosenoyl-CoA + NADP+ in the cytosol. RXN-14486, encoded by (H_canaliculatus_M_contigs23717_1_1 and H_canaliculatus_M_contigs48144_1_1) or (H_canaliculatus_M_contigs23717_1_1) or (H_canaliculatus_M_contigs48144_1_1).

Genes: H_canaliculatus_M_contigs1052_1_1, H_canaliculatus_M_contigs865_1_1, H_canaliculatus_M_contigs48079_1_1, H_canaliculatus_M_contigs49158_1_1, H_canaliculatus_M_contigs40296_1_1, H_canaliculatus_M_contigs29250_1_1, H_canaliculatus_M_contigs3204_4_1, H_canaliculatus_M_contigs37424_1_1, H_canaliculatus_M_contigs36392_1_1, H_canaliculatus_M_contigs32535_1_1, H_canaliculatus_M_contigs39868_1_1, H_canaliculatus_M_contigs56031_1_1, H_canaliculatus_M_contigs13442_2_1, H_canaliculatus_M_contigs54160_2_1, H_canaliculatus_M_contigs14387_2_1, H_canaliculatus_M_contigs14387_1_1, H_canaliculatus_M_contigs36050_1_1, H_canaliculatus_M_contigs12831_1_1, H_canaliculatus_M_contigs13091_1_1, H_canaliculatus_M_contigs23717_1_1, H_canaliculatus_M_contigs48144_1_1